A KEGG organism pathway
Organism: Marvinbryantia formatexigens (Prokaryotes > Bacteria > Clostridia > Marvinbryantia)
The steps and any description are KEGG's general ones. This genome's genes are matched to them by orthology.
Only part of this genome's gene assignments is listed here.

Interactions and regulation (reference wiring, genes placed by orthology)
  Key: -> activation, -| inhibition, => induced expression, =| repressed expression, --- binding, -+- dissociation, ..> indirect effect, -/- lost interaction, ... state change.
  beta-Lactam antibiotics -| NQ534_05290 [acrB]
  beta-Lactam antibiotics -> NQ534_06495 [oppB] group (NQ534_06495 [oppB], NQ534_06490 [oppC], NQ534_06485 [oppD], NQ534_06480 [oppF]) (indirect effect)

Genes
  NQ534_12110: BlaI/MecI/CopY family transcriptional regulator [K02171]
  NQ534_06480: ABC transporter ATP-binding protein [K10823]
  NQ534_06495: ABC transporter permease [K15581]
  NQ534_06490: ABC transporter permease [K15582]
  NQ534_06485: ABC transporter ATP-binding protein [K15583]
  NQ534_05290: efflux RND transporter permease subunit [K18138]

This pathway is beta-Lactam resistance - Marvinbryantia formatexigens.
KEGG pathway mfor01501
Class: Human Diseases > Drug resistance: antimicrobial
